One subsystem of Gut microbiome atlas model msp_1712, a genome-scale metabolic model of unclassified Clostridiales 3 (metagenomic species pangenome msp_1712): 3 reactions.
The model file names no subsystems; reactions are grouped by the subsystem or pathway that their identifiers have in BiGG, VMH, KEGG or MetaCyc, so a group may be only a fragment of its pathway.

reaction | equation | compartment | EC | gene rule | PMID
Acetyl-CoA:orthophosphate acetyltransferase | Phosphate + Acetyl-CoA + H+ <-> CoA + Acetylphosphate | cytosol | 2.3.1.8 | - | -
ATP:acetate phosphotransferase | ADP + Acetylphosphate -> ATP + Acetate + H+ | cytosol | 2.7.2.1, 2.7.2.15 | - | -
rxn01758 | H2O + NAD + 3-Sulfinoalanine -> NADH + H+ + L-Cysteate | cytosol | - | - | -

Subsystem: Taurine and hypotaurine metabolism